# Cdk13
Organism: Mus musculus (translated from human by orthology)
Identifier: Q69ZA1
Protein name: Cyclin-dependent kinase 13

Regulation collected from pathway and interaction resources:
Phosphorylation at Ser438 by Chek1 [HPRD, PhosphoSite, phosphoELM]